# Oxidative phosphorylation - Algoriphagus halophilus
KEGG pathway ahap00190
Organism: Algoriphagus halophilus (Prokaryotes > Bacteria > Bacteroidota > Algoriphagus)
Genes are placed on KEGG's reference pathway by orthology. The organism may not use every step.
Only part of this genome's gene assignments is listed here.
Class: Metabolism > Energy metabolism

Genes:
- V8V91_06340: cytochrome d ubiquinol oxidase subunit II [K00426; EC 7.1.1.7]
- V8V91_07780: inorganic diphosphatase [K01507; EC 3.6.1.1]
- atpB (V8V91_18590): F-type H+-transporting ATPase subunit a [K02108]
- atpE (V8V91_18595): F-type H+-transporting ATPase subunit c [K02110]
- atpD (V8V91_13125): F-type H+/Na+-transporting ATPase subunit beta [K02112; EC 7.1.2.2, 7.2.2.1]
- atpC (V8V91_13120): F-type H+-transporting ATPase subunit epsilon [K02114]
- atpG (V8V91_18615): F-type H+-transporting ATPase subunit gamma [K02115]
- cyoE (V8V91_09010): heme o synthase [K02257; EC 2.5.1.141]
- V8V91_09005: cytochrome c oxidase subunit 3 [K02276; EC 7.1.1.9]
